Lipid metabolism > lipid degradation > fatty acid degradation > glyoxylate cycle > malate synthase
Zoysia japonica ssp. nagirizaki, MapMan bin assignment (PLAZA 5.0)

Identifier: 5.7.3.6.4
Parent bin: Lipid metabolism > lipid degradation > fatty acid degradation > glyoxylate cycle

Genes assigned to this bin (1):
- Zjn_sc00006.1.g00250.1.sm.mkhc
